choline biosynthesis I

Organism: Brassica oleracea var. oleracea
Source: Boleracea_oleraceaCyc enzyme list, placed on PMN pathways by enzyme name (computationally predicted pathway/genome database)

Reactions in order:
1. H+ + L-serine => ethanolamine + CO2 (EC 4.1.1; RXN-5641)
   no enzyme is linked to this step in the database
2. ethanolamine + ATP => H+ + O-phosphoethanolamine + ADP (EC 2.7.1.82; ETHANOLAMINE-KINASE-RXN)
   enzyme: ethanolamine kinase, encoded by Bo4g076750, Bo6g113160, Bo9g085810, Bo6g118630, Bo6g046520
3. S-adenosyl-L-methionine + O-phosphoethanolamine => H+ + S-adenosyl-L-homocysteine + N-methylethanolamine phosphate (EC 2.1.1.103; 2.1.1.103-RXN)
   enzyme: phosphoethanolamine N-methyltransferase, encoded by Bo3g009790, Bo4g025920, Bo8g002970, Bo5g103430, Bo9g152300, Bo6g116860, Bo6g014430, Bo5g121380, Bo9g176630, Bo1g119010, Bo3g153530, Bo6g087680, Bo5g004590
4. S-adenosyl-L-methionine + N-methylethanolamine phosphate => H+ + N-dimethylethanolamine phosphate + S-adenosyl-L-homocysteine (EC 2.1.1.103; RXN-5642)
   no enzyme is linked to this step in the database
5. S-adenosyl-L-methionine + N-dimethylethanolamine phosphate => H+ + phosphocholine + S-adenosyl-L-homocysteine (EC 2.1.1.103; RXN-5643)
   no enzyme is linked to this step in the database
6. phosphocholine + H2O => choline + phosphate (EC 3.1.3.75; RXN-5647; location: periplasm (sensu Gram-negative Bacteria))
   enzyme: phosphocholine phosphatase, encoded by Bo8g067410, Bo8g104650, Bo5g024020

Genes (21): Bo4g076750, Bo6g113160, Bo9g085810, Bo6g118630, Bo6g046520, Bo3g009790, Bo4g025920, Bo8g002970, Bo5g103430, Bo9g152300, Bo6g116860, Bo6g014430, Bo5g121380, Bo9g176630, Bo1g119010, Bo3g153530, Bo6g087680, Bo5g004590, Bo8g067410, Bo8g104650, Bo5g024020

Identifier: PWY-3385
Pathway class: Choline Biosynthesis
Part of: superpathway of choline biosynthesis
Linked pathways: phosphocholine -> choline biosynthesis III; choline -> glycine betaine biosynthesis III (plants)
Evidence in the reference record: computational
References: PMID 7748903

Summary (from the reference record of this pathway):
General information: Choline is a fundamental metabolite in plants because of its contribution to the synthesis of the membrane phospholipid phosphatidylcholine, which accounts for 40 to 60% of lipids in non-plastid plant membranes [PMID 12215503]. Choline is also a precursor for the formation of glycine betaine (glycine betaine biosynthesis III (plants)) in certain plants such as spinach, where this osmoprotectant is accumulated and confers also tolerance to salinity, drought, and other environmental stresses. In addition choline has been recognized as an essential nutrient for humans [PMID 11481443]. The choline biosynthetic pathway enables plants to decouple choline synthesis from lipid metabolism (Kennedy pathway - diacylglycerol and triacylglycerol biosynthesis) and provides them with the metabolic flexibility to adapt to environmental conditions where large and variable amounts of choline are beneficial for survival [PMID 11461929]. Pathway information: The first step in choline biosynthesis is the direct decarboxylation of serine to ethanolamine [PMID 11461929], which is catalyzed by a serine decarboxylase unique to plants [PMID 14634155]. Ethanolamine is widely recognized as the entrance compound to choline biosynthesis. The synthesis of choline from ethanolamine may take place at three parallel pathways, where three consecutive N-methylation steps are carried out either on free bases, phospho-bases, or phosphatidyl-bases [PMID 11481443]. Although choline biosynthesis accommodates different pathways in plants, most of them share the enzymatic step forming phosphoethanolamine. The N-methylation, catalyzed by the phosphoethanolamine N-methyltransferase (PEAMT), is considered to be the committing step exerting a major control over flux throughout the pathway. It has been demonstrated that the PEAMT of spinach catalyzes all three N-methylations necessary to yield phosphocholine. The confirmed intermediates of this pathway have been determined as monomethyl- and dimethylphosphoethanolamine [PMID 10799484]. However, Weretilnyk and coworkers [PMID 12228655] argued that the N-methylation of those three steps may be exercised by two different enzymes as they found a different behavior of the enzyme(s) in response to different light settings. The pathway displayed (methylation pathway) represents the main biosynthetic route as found in the chenopods family. The N-methylation may also occur species-specific on the free-base level or the phosphatidyl-base level as shown for soybean, castor bean and barley. Consequently, it has been assumed that the reactions embedded in the nucleotide and methylation pathways may be two characteristics of one overall phosphoaminoalcohol pathway for the formation of phosphatidylcholine in plants. The further metabolic fate of phosphocholine is also species-specific. Phosphocholine can either be directly dephosphorylated to release choline as observed in spinach [PMID 12232019] or incorporated into phosphatidylcholine with the subsequent release of choline, as in tobacco [PMID 10806254]. It has also been suggested that the hydrolization of sinapine yielding sinapic acid and cholin (sinapate ester biosynthesis) may contribute to the content of free choline in plants. The biosynthesis of choline appears to be regulated by a feedback response of phosphocholine inhibiting its own synthesis by decreasing N-methyltransferase (PEAMT) activities involved in the pathway [PMID 10799484]. Pre-growth of carrot and soybean suspension cells as well as Lemna paucicostata in choline enriched culture medium caused a significant decrease of methylated derivatives of phosphoethanolamine. In contrast, the activity of PEAMT was considerably increased when plants were exposed to salt stress [PMID 10799484] [PMID 12232019], which is consistent with the high demand for choline as osmoprotectant precursor in such plants.
